MapMan bin: RNA processing > RNA surveillance > exosome complex > EXO9 core complex > component RRP41
Species: Lactuca sativa
Database: MapMan bin assignment (PLAZA 5.0)
Identifier: 16.4.1.1.2
Parent bin: RNA processing > RNA surveillance > exosome complex > EXO9 core complex

Genes assigned to this bin (1):
- Lsat_1_v5_gn_4_33601
